Frigoribacterium sp. SL97
=========================

Carbohydrate-active enzymes of this genome, by CAZy family (locus or protein name [GenBank protein]).
Taxonomy ID: 2994664
Lineage: cellular organisms; Bacteria; Bacillati; Actinomycetota; Actinomycetes; Micrococcales; Microbacteriaceae; Frigoribacterium; unclassified Frigoribacterium
Glycoside Hydrolases (GH) in 57 proteins; GlycosylTransferases (GT) in 56 proteins; Carbohydrate Esterases (CE) in 4 proteins; Carbohydrate-Binding Modules (CBM) in 10 proteins

GH1 (1): OVA02_00285 [WAC51754.1]
GH2 (3): OVA02_13435 [WAC50858.1]; OVA02_08155 [WAC53186.1]; OVA02_16300 [WAC51377.1]
GH3 (3): OVA02_16915 [WAC51497.1]; OVA02_11905 [WAC50577.1]; OVA02_05310 [WAC52676.1]
GH4 (1): OVA02_16335 [WAC51384.1]
GH6 (2): OVA02_01445 [WAC51975.1]; OVA02_17265 [WAC51558.1]
GH8 (1): OVA02_06525 [WAC52897.1]
GH13 (9): OVA02_00945 [WAC51882.1]; OVA02_09120 (TreS) [WAC50066.1]; OVA02_13545 (GlgX) [WAC50879.1]; OVA02_17835 [WAC53504.1]; OVA02_13605 [WAC50891.1]; OVA02_15105 [WAC51157.1]; OVA02_06545 (TreY) [WAC53395.1]; OVA02_09720 [WAC50169.1]; OVA02_01120 [WAC51915.1]
GH15 (2): OVA02_12620 [WAC53451.1]; OVA02_07150 [WAC53405.1]
GH16 (1): OVA02_16685 [WAC51453.1]
GH18 (1): OVA02_03095 [WAC52276.1]
GH20 (1): OVA02_04220 [WAC52483.1]
GH25 (2): OVA02_12065 [WAC50608.1]; OVA02_14865 [WAC51116.1]
GH26 (2): OVA02_09900 [WAC50203.1]; OVA02_16975 (OpgC) [WAC51507.1]
GH33 (1): OVA02_16395 [WAC51396.1]
GH36 (1): OVA02_01035 [WAC51899.1]
GH38 (2): OVA02_04190 [WAC52477.1]; OVA02_16340 [WAC51385.1]
GH39+CBM35 (1): OVA02_16880 [WAC51491.1]
GH42 (3): OVA02_02925 (fragment) [WAC52245.1]; OVA02_02920 (fragment) [WAC52244.1]; OVA02_05920 [WAC52786.1]
GH51 (1): OVA02_05400 [WAC52693.1]
GH55 (1): OVA02_16690 [WAC51454.1]
GH65 (1): OVA02_08040 [WAC53163.1]
GH81 (1): OVA02_03120 [WAC52281.1]
GH114 (1): OVA02_17650 [WAC51631.1]
GH127 (1): OVA02_16885 [WAC51492.1]
GH130 (3): OVA02_04350 [WAC52503.1]; OVA02_04330 [WAC52501.1]; OVA02_10895 [WAC50399.1]
GH176 (1): OVA02_17930 [WAC51682.1]
GH184 (2): OVA02_08325 [WAC53218.1]; OVA02_10600 [WAC50341.1]
GT1 (1): OVA02_00985 [WAC51889.1]
GT2 (18): OVA02_06535 [WAC52899.1]; OVA02_03895 [WAC52423.1]; OVA02_06500 [WAC52892.1]; OVA02_14305 [WAC51016.1]; OVA02_03115 [WAC52280.1]; OVA02_09905 [WAC50204.1]; OVA02_06265 [WAC52848.1]; OVA02_05575 (fragment) [WAC52726.1]; OVA02_14250 [WAC51007.1]; OVA02_14280 [WAC51013.1]; OVA02_16430 [WAC51403.1]; OVA02_06510 [WAC52894.1]; OVA02_06670 [WAC52922.1]; OVA02_15910 [WAC51302.1]; OVA02_14260 [WAC51009.1]; OVA02_14240 [WAC51005.1]; OVA02_03890 [WAC52422.1]; OVA02_16990 [WAC53498.1]
GT2+GTnc (1): OVA02_14285 [WAC51014.1]
GT4 (16): OVA02_14300 [WAC53470.1]; OVA02_09040 [WAC50051.1]; OVA02_09140 (GlgA) [WAC50069.1]; OVA02_13420 [WAC50855.1]; OVA02_12285 [WAC53444.1]; OVA02_08345 [WAC53222.1]; OVA02_00165 [WAC51732.1]; OVA02_00110 (fragment) [WAC51721.1]; OVA02_03865 [WAC52417.1]; OVA02_10850 [WAC50390.1]; OVA02_15890 [WAC51298.1]; OVA02_14350 [WAC51024.1]; OVA02_00160 [WAC51731.1]; OVA02_09110 [WAC50064.1]; OVA02_14490 [WAC51050.1]; OVA02_00990 [WAC51890.1]
GT20 (1): OVA02_14020 (OtsA) [WAC50966.1]
GT28 (1): OVA02_08685 [WAC53286.1]
GT39 (1): OVA02_05470 [WAC52706.1]
GT51 (2): OVA02_10240 [WAC50269.1]; OVA02_14670 [WAC51080.1]
GT83 (2): OVA02_02340 [WAC52138.1]; OVA02_03915 [WAC52427.1]
GT94 (1): OVA02_03900 [WAC52424.1]
GT119 (2): OVA02_08680 (FtsW) [WAC53421.1]; OVA02_01965 [WAC53339.1]
GTnc (9): OVA02_14205 [WAC50999.1]; OVA02_10910 [WAC53439.1]; OVA02_15880 [WAC51296.1]; OVA02_00135 [WAC51726.1]; OVA02_14310 [WAC51017.1]; OVA02_06275 [WAC53394.1]; OVA02_13405 [WAC50853.1]; OVA02_17235 [WAC51553.1]; OVA02_03855 [WAC52415.1]
CE7 (1): OVA02_08365 [WAC53226.1]
CE9 (1): OVA02_04300 [WAC52498.1]
CE14 (1): OVA02_05755 (McA) [WAC52758.1]
CEnc (1): OVA02_06065 [WAC52811.1]
CBM32+CBM11+CBM11+GH3 (1): OVA02_07105 [WAC52999.1]
CBM32+GH158 (1): OVA02_06415 [WAC52875.1]
CBM48+GH13 (4): OVA02_17205 (GlgX) [WAC51549.1]; OVA02_06540 (TreZ) [WAC52900.1]; OVA02_06550 (GlgX) [WAC52901.1]; OVA02_13610 (GlgB) [WAC50892.1]
CBM50+CBM50+CBM50+GH184 (1): OVA02_08620 [WAC53275.1]
CBM61+GH53 (1): OVA02_05915 [WAC52785.1]